# Glycerophospholipid metabolism - Pengzhenrongella phosphoraccumulans
KEGG pathway pphp00564
Organism: Pengzhenrongella phosphoraccumulans (Prokaryotes > Bacteria > Actinomycetota > Pengzhenrongella)
Projected from a reference pathway through KEGG orthologs, so not all of it need apply to this organism.
Class: Metabolism > Lipid metabolism

Phosphatidylethanolamine (PE) biosynthesis, PA => PS => PE (module M00093, complete in this genome):
Step 1: Phosphatidate => CDP-diacylglycerol. CTP + Phosphatidate <=> Diphosphate + CDP-diacylglycerol (R01799, EC 2.7.7.41). Catalysed by phosphatidate cytidylyltransferase: VTA80_17275.
Step 2: CDP-diacylglycerol => Phosphatidylserine. CDP-diacylglycerol + L-Serine <=> CMP + Phosphatidylserine (R01800, EC 2.7.8.8). Catalysed by CDP-diacylglycerol---serine O-phosphatidyltransferase: VTA80_22145.
Step 3: Phosphatidylserine => Phosphatidylethanolamine. Phosphatidylserine <=> Phosphatidylethanolamine + CO2 (R02055, EC 4.1.1.65). Catalysed by phosphatidylserine decarboxylase: VTA80_22140.

Further reactions:
1,2-Diacyl-sn-glycerol => Phosphatidate. ATP + 1,2-Diacyl-sn-glycerol <=> ADP + Phosphatidate (R02240, EC 2.7.1.107). Catalysed by diacylglycerol kinase (ATP): VTA80_20885.
sn-Glycero-3-phosphocholine => sn-Glycerol 3-phosphate + Choline. sn-Glycero-3-phosphocholine + H2O <=> Choline + sn-Glycerol 3-phosphate (R01030, EC 3.1.4.46). Catalysed by glycerophosphoryl diester phosphodiesterase: VTA80_01375, VTA80_10620.
sn-Glycerol 3-phosphate <=> Glycerone phosphate. sn-Glycerol 3-phosphate + NAD+ <=> Glycerone phosphate + NADH + H+ (R00842, EC 1.1.1.94). Catalysed by glycerol-3-phosphate dehydrogenase (NAD(P)+): VTA80_03875.
1-Acyl-sn-glycerol 3-phosphate => Phosphatidate. Phosphatidate + CoA <=> 1-Acyl-sn-glycerol 3-phosphate + Acyl-CoA (R02241, EC 2.3.1.51). Catalysed by 1-acyl-sn-glycerol-3-phosphate acyltransferase: VTA80_00560, VTA80_02470.
sn-Glycerol 3-phosphate <=> Glycerone phosphate. sn-Glycerol 3-phosphate + NADP+ <=> Glycerone phosphate + NADPH + H+ (R00844, EC 1.1.1.94). Catalysed by glycerol-3-phosphate dehydrogenase (NAD(P)+): VTA80_03875.
sn-Glycerol 3-phosphate <=> Glycerone phosphate. sn-Glycerol 3-phosphate + FAD <=> Glycerone phosphate + FADH2 (R00848, EC 1.1.5.3). Catalysed by glycerol-3-phosphate dehydrogenase: VTA80_02265, VTA80_11450, VTA80_13315.
sn-Glycero-3-phosphoethanolamine => Ethanolamine + sn-Glycerol 3-phosphate. sn-Glycero-3-phosphoethanolamine + H2O <=> Ethanolamine + sn-Glycerol 3-phosphate (R01470, EC 3.1.4.46). Catalysed by glycerophosphoryl diester phosphodiesterase: VTA80_01375, VTA80_10620.
CDP-diacylglycerol => Phosphatidylglycerophosphate. CDP-diacylglycerol + sn-Glycerol 3-phosphate <=> CMP + Phosphatidylglycerophosphate (R01801, EC 2.7.8.5). Catalysed by CDP-diacylglycerol---glycerol-3-phosphate 3-phosphatidyltransferase: pgsA (VTA80_17545).
CDP-diacylglycerol + Phosphatidylglycerol => Cardiolipin. Phosphatidylglycerol + CDP-diacylglycerol <=> Cardiolipin + CMP (R02030, EC 2.7.8.41). Catalysed by cardiolipin synthase (CMP-forming): VTA80_20750.

Modules complete in this genome:
Phosphatidylethanolamine (PE) biosynthesis, PA => PS => PE (M00093)
